MapMan bin: Protein biosynthesis > ribosome biogenesis > small ribosomal subunit (SSU) > SSU processome > pre-40S ribosomal subunit nuclear assembly > UtpB module > assembly factor (UTP6)
Species: Chlamydomonas reinhardtii
Database: MapMan bin assignment (PLAZA 5.0)
Identifier: 17.1.3.2.1.3.6
Parent bin: Protein biosynthesis > ribosome biogenesis > small ribosomal subunit (SSU) > SSU processome > pre-40S ribosomal subunit nuclear assembly > UtpB module

Genes assigned to this bin (1):
- CHLRE_10g442000v5 (uncharacterized protein)
